Organism: Deinococcus arenae. Proteins placed by automatic annotation (unreviewed entries).

Other members. Genes: lspA (GCM10008956_35520, A0A8H9GRY8)

Pathway: lipoprotein biosynthesis (signal peptide cleavage) (protein modification) in Deinococcus arenae.
